Pathway: Methane metabolism - Pseudoclavibacter triregionum
KEGG pathway psev00680
Organism: Pseudoclavibacter triregionum (Prokaryotes > Bacteria > Actinomycetota > Pseudoclavibacter)
Projected from a reference pathway through KEGG orthologs, so not all of it need apply to this organism.
Class: Metabolism > Energy metabolism

[Serine biosynthesis, glycerate-3P => serine (module M00020, complete in this genome)]
(1) 3-Phospho-D-glycerate => 3-Phosphonooxypyruvate. 3-Phospho-D-glycerate + NAD+ <=> 3-Phosphonooxypyruvate + NADH + H+ (R01513, EC 1.1.1.95). Catalysed by D-3-phosphoglycerate dehydrogenase / 2-oxoglutarate reductase: serA (USB125703_00779).
(2) 3-Phosphonooxypyruvate => O-Phospho-L-serine. O-Phospho-L-serine + 2-Oxoglutarate <=> 3-Phosphonooxypyruvate + L-Glutamate (R04173, EC 2.6.1.52). Catalysed by phosphoserine aminotransferase: serC (USB125703_00275).
(3) O-Phospho-L-serine => L-Serine. O-Phospho-L-serine + H2O <=> L-Serine + Orthophosphate (R00582, EC 3.1.3.3). Catalysed by phosphoserine phosphatase: serB (USB125703_01878).

[Further reactions]
* Glycine => L-Serine. 5,10-Methylenetetrahydrofolate + Glycine + H2O <=> Tetrahydrofolate + L-Serine (R00945, EC 2.1.2.1). Catalysed by glycine hydroxymethyltransferase: glyA1 (USB125703_00335).
* Oxaloacetate => (S)-Malate. (S)-Malate + NAD+ <=> Oxaloacetate + NADH + H+ (R00342, EC 1.1.1.37). Catalysed by malate dehydrogenase: mdh (USB125703_00344).
* Acetate <=> Acetyl phosphate. ATP + Acetate <=> ADP + Acetyl phosphate (R00315, EC 2.7.2.1). Catalysed by acetate kinase: ackA (USB125703_00930).
* Acetyl phosphate <=> Acetyl-CoA. Acetyl-CoA + Orthophosphate <=> CoA + Acetyl phosphate (R00230, EC 2.3.1.8). Catalysed by phosphate acetyltransferase: pta (USB125703_00929).
* Acetate <=> Acetyl-CoA. ATP + Acetate + CoA <=> AMP + Diphosphate + Acetyl-CoA (R00235, EC 6.2.1.1). Catalysed by acetyl-CoA synthetase: acsA_1 (USB125703_00012), acsA_3 (USB125703_00948).
* (2R)-3-Sulfolactate => 3-Sulfopyruvate. (2R)-3-Sulfolactate + NAD+ <=> 3-Sulfopyruvate + NADH + H+ (R07136, EC 1.1.1.37). Catalysed by malate dehydrogenase: mdh.
* Glycerone phosphate <=> D-Fructose 1,6-bisphosphate. D-Fructose 1,6-bisphosphate <=> Glycerone phosphate + D-Glyceraldehyde 3-phosphate (R01068, EC 4.1.2.13). Catalysed by fructose-bisphosphate aldolase, class II: fba (USB125703_01334).
* D-Fructose 1,6-bisphosphate => D-Fructose 6-phosphate. D-Fructose 1,6-bisphosphate + H2O <=> D-Fructose 6-phosphate + Orthophosphate (R00762, EC 3.1.3.11). Catalysed by fructose-1,6-bisphosphatase II: glpX (USB125703_01335).
* L-Serine => 5,10-Methylenetetrahydromethanopterin. L-Serine + 5,6,7,8-Tetrahydromethanopterin <=> 5,10-Methylenetetrahydromethanopterin + Glycine + H2O (R09099, EC 2.1.2.1). Catalysed by glycine hydroxymethyltransferase: glyA1.
* 2-Phospho-D-glycerate <=> 3-Phospho-D-glycerate (R01518, EC 5.4.2.11). Catalysed by 2,3-bisphosphoglycerate-dependent phosphoglycerate mutase: gpmA (USB125703_00312).

[Modules complete in this genome]
* Serine biosynthesis, glycerate-3P => serine (M00020)
